Alanine, aspartate and glutamate metabolism - Oreochromis aureus (blue tilapia)
KEGG pathway oau00250
Organism: Oreochromis aureus (blue tilapia) (Eukaryotes > Animals > Fishes > other Teleostei)
Genes are placed on KEGG's reference pathway by orthology. The organism may not use every step.
Class: Metabolism > Amino acid metabolism

GABA (gamma-Aminobutyrate) shunt (module M00027, complete in this genome):
(1) L-Glutamate => 4-Aminobutanoate. L-Glutamate <=> 4-Aminobutanoate + CO2 (R00261, EC 4.1.1.15). Catalysed by glutamate decarboxylase: gad3 (116322639), 116322952, 116335257, gad2 (116324998).
(2) 4-Aminobutanoate <=> Succinate semialdehyde. 4-Aminobutanoate + 2-Oxoglutarate <=> Succinate semialdehyde + L-Glutamate (R01648, EC 2.6.1.19). Catalysed by 4-aminobutyrate aminotransferase / (S)-3-amino-2-methylpropionate transaminase: abat (116312950).
(3) Succinate semialdehyde => Succinate. Succinate semialdehyde + NAD+ + H2O <=> Succinate + NADH + H+ (R00713, EC 1.2.1.24). Catalysed by succinate-semialdehyde dehydrogenase: aldh5a1 (116327863).

Further reactions:
- L-Glutamate <=> Ammonia + 2-Oxoglutarate. L-Glutamate + NAD+ + H2O <=> 2-Oxoglutarate + Ammonia + NADH + H+ (R00243, EC 1.4.1.3). Catalysed by glutamate dehydrogenase (NAD(P)+): glud1b (116328849), 116312809.
- L-Glutamate <=> Ammonia + 2-Oxoglutarate. L-Glutamate + NADP+ + H2O <=> 2-Oxoglutarate + Ammonia + NADPH + H+ (R00248, EC 1.4.1.3). Catalysed by glutamate dehydrogenase (NAD(P)+): glud1b, 116312809.
- L-Glutamate => L-Glutamine. ATP + L-Glutamate + Ammonia <=> ADP + Orthophosphate + L-Glutamine (R00253, EC 6.3.1.2). Catalysed by glutamine synthetase: glulb (116334453), glula (116316955), 116319646.
- L-Glutamine => Ammonia + L-Glutamate. L-Glutamine + H2O <=> L-Glutamate + Ammonia (R00256, EC 3.5.1.2, 6.3.5.5). Catalysed by glutaminase: 116309465, 116310920, 116317077, gls2b (116326848); carbamoyl-phosphate synthase / aspartate carbamoyltransferase / dihydroorotase: cad (116325347).
- Ammonia => Carbamoyl phosphate. 2 ATP + Ammonia + CO2 + H2O <=> 2 ADP + Orthophosphate + Carbamoyl phosphate (R00149, EC 6.3.4.16). Catalysed by carbamoyl-phosphate synthase (ammonia): cps1 (116312077).
- L-Glutamine => Carbamoyl phosphate. 2 ATP + L-Glutamine + HCO3- + H2O <=> 2 ADP + Orthophosphate + L-Glutamate + Carbamoyl phosphate (R00575, EC 6.3.5.5). Catalysed by carbamoyl-phosphate synthase / aspartate carbamoyltransferase / dihydroorotase: cad.
- 2-Oxoglutaramate => 2-Oxoglutarate. 2-Oxoglutaramate + H2O <=> 2-Oxoglutarate + Ammonia (R00269, EC 3.5.1.3). Catalysed by omega-amidase: nit2 (116333049).
- L-Glutamine => D-Glucosamine 6-phosphate. L-Glutamine + D-Fructose 6-phosphate <=> L-Glutamate + D-Glucosamine 6-phosphate (R00768, EC 2.6.1.16). Catalysed by glutamine---fructose-6-phosphate transaminase (isomerizing): gfpt1 (116310223), gfpt2 (116329114).
- L-Glutamine => 5-Phosphoribosylamine. 5-Phosphoribosylamine + Diphosphate + L-Glutamate <=> L-Glutamine + 5-Phospho-alpha-D-ribose 1-diphosphate + H2O (R01072, EC 2.4.2.14). Catalysed by amidophosphoribosyltransferase: ppat (116331055), 116321116.
- (S)-1-Pyrroline-5-carboxylate <=> L-Glutamate. (S)-1-Pyrroline-5-carboxylate + NAD+ + 2 H2O <=> L-Glutamate + NADH + H+ (R00707, EC 1.2.1.88). Catalysed by 1-pyrroline-5-carboxylate dehydrogenase: aldh4a1 (116322130).
- (S)-1-Pyrroline-5-carboxylate <=> L-Glutamate. (S)-1-Pyrroline-5-carboxylate + NADP+ + 2 H2O <=> L-Glutamate + NADPH + H+ (R00708, EC 1.2.1.88). Catalysed by 1-pyrroline-5-carboxylate dehydrogenase: aldh4a1.
- Citrate => beta-Citryl-L-glutamate. ATP + Citrate + L-Glutamate <=> ADP + Orthophosphate + beta-Citryl-L-glutamate (R10677, EC 6.3.1.17). Catalysed by beta-citrylglutamate/N-acetylaspartylglutamate synthase: rimkla (116309725).
- L-Alanine <=> Pyruvate. L-Alanine + 2-Oxoglutarate <=> Pyruvate + L-Glutamate (R00258, EC 2.6.1.2). Catalysed by alanine transaminase: gpt (116315322), si:ch211-217a12.1 (116328273), 116329382, 116318709, 116331960.
- L-Alanine => Pyruvate. L-Alanine + Glyoxylate <=> Pyruvate + Glycine (R00369, EC 2.6.1.44). Catalysed by alanine-glyoxylate transaminase / (R)-3-amino-2-methylpropionate-pyruvate transaminase: 116331688; alanine-glyoxylate transaminase / serine-glyoxylate transaminase / serine-pyruvate transaminase: agxtb (116316953), agxta (116312962).
- 2-Oxosuccinamate => Oxaloacetate. 2-Oxosuccinamate + H2O <=> Oxaloacetate + Ammonia (R00348, EC 3.5.1.3). Catalysed by omega-amidase: nit2.
- L-Aspartate <=> Oxaloacetate. L-Aspartate + 2-Oxoglutarate <=> Oxaloacetate + L-Glutamate (R00355, EC 2.6.1.1). Catalysed by aspartate aminotransferase, cytoplasmic: 116315580, got1l1 (116310242), got1 (116335144); aspartate aminotransferase, mitochondrial: got2b (116334629).
- L-Aspartate => Oxaloacetate. L-Aspartate + H2O + Oxygen <=> Oxaloacetate + Ammonia + Hydrogen peroxide (R00357, EC 1.4.3.2). Catalysed by L-amino-acid oxidase: 116333564, 116311629, 116311630, il4i1 (116312996), 116313896, 116331917.
- D-Aspartate => Oxaloacetate. D-Aspartate + H2O + Oxygen <=> Oxaloacetate + Ammonia + Hydrogen peroxide (R00359, EC 1.4.3.1). Catalysed by D-aspartate oxidase: ddo (116318167).
- L-Asparagine => L-Aspartate. L-Asparagine + H2O <=> L-Aspartate + Ammonia (R00485, EC 3.5.1.1). Catalysed by L-asparaginase / beta-aspartyl-peptidase: asrgl1 (116321327), si:dkey-103j14.5 (116322802).
- L-Aspartate => N-Acetyl-L-aspartate. Acetyl-CoA + L-Aspartate <=> CoA + N-Acetyl-L-aspartate (R00487, EC 2.3.1.17). Catalysed by aspartate N-acetyltransferase: 116333149, aspnat (116333569).
- N-Acetyl-L-aspartate => L-Aspartate. N-Acetyl-L-aspartate + H2O <=> Acetate + L-Aspartate (R00488, EC 3.5.1.15). Catalysed by aspartoacylase: aspa (116316928).
- L-Aspartate <=> L-Asparagine. ATP + L-Aspartate + L-Glutamine + H2O <=> AMP + Diphosphate + L-Asparagine + L-Glutamate (R00578, EC 6.3.5.4). Catalysed by asparagine synthase (glutamine-hydrolysing): asns (116324657).
- L-Aspartate => N6-(1,2-Dicarboxyethyl)-AMP. GTP + IMP + L-Aspartate <=> GDP + Orthophosphate + N6-(1,2-Dicarboxyethyl)-AMP (R01135, EC 6.3.4.4). Catalysed by adenylosuccinate synthase: adss1 (116322332), adss2l (116329135), adss2 (116325747).
- N6-(1,2-Dicarboxyethyl)-AMP => Fumarate. N6-(1,2-Dicarboxyethyl)-AMP <=> Fumarate + AMP (R01083, EC 4.3.2.2). Catalysed by adenylosuccinate lyase: 116327825, 116327833, 116333550, 120439956, adsl (116320552).
- L-Aspartate => N-Carbamoyl-L-aspartate. Carbamoyl phosphate + L-Aspartate <=> Orthophosphate + N-Carbamoyl-L-aspartate (R01397, EC 2.1.3.2). Catalysed by carbamoyl-phosphate synthase / aspartate carbamoyltransferase / dihydroorotase: cad.
- L-Aspartate => N-(L-Arginino)succinate. ATP + L-Citrulline + L-Aspartate <=> AMP + Diphosphate + N-(L-Arginino)succinate (R01954, EC 6.3.4.5). Catalysed by argininosuccinate synthase: ass1 (116331764).
- N-(L-Arginino)succinate => Fumarate. N-(L-Arginino)succinate <=> Fumarate + L-Arginine (R01086, EC 4.3.2.1). Catalysed by argininosuccinate lyase: asl (116317298).
- N-Acetyl-L-aspartate => N-Acetylaspartylglutamate. ATP + N-Acetyl-L-aspartate + L-Glutamate <=> ADP + Orthophosphate + N-Acetylaspartylglutamate (R10678, EC 6.3.2.41). Catalysed by beta-citrylglutamate/N-acetylaspartylglutamate synthase: rimkla.

Compounds on the reference map, across all species:
Ammonia; Pyruvate; L-Glutamate; 2-Oxoglutarate; Oxaloacetate; L-Alanine; Succinate; L-Aspartate; L-Glutamine; Fumarate; L-Asparagine; Citrate; Carbamoyl phosphate; Succinate semialdehyde; 4-Aminobutanoate; D-Glucosamine 6-phosphate; D-Aspartate; N-Carbamoyl-L-aspartate; 2-Oxoglutaramate; N-Acetyl-L-aspartate; 2-Oxosuccinamate; 5-Phosphoribosylamine; N-(L-Arginino)succinate; N6-(1,2-Dicarboxyethyl)-AMP; (S)-1-Pyrroline-5-carboxylate; N-Acetylaspartylglutamate; beta-Citryl-L-glutamate; N-Acetylaspartylglutamylglutamate

Modules complete in this genome:
- GABA (gamma-Aminobutyrate) shunt (M00027)

Related pathways:
- Glycolysis / Gluconeogenesis; Citrate cycle (TCA cycle); Arginine biosynthesis; Purine metabolism; Pyrimidine metabolism; Glycine, serine and threonine metabolism; Arginine and proline metabolism; Histidine metabolism; beta-Alanine metabolism; D-Amino acid metabolism; Glutathione metabolism; Amino sugar and nucleotide sugar metabolism; Pyruvate metabolism; Glyoxylate and dicarboxylate metabolism; Butanoate metabolism; Nicotinate and nicotinamide metabolism; Pantothenate and CoA biosynthesis; Porphyrin metabolism; Nitrogen metabolism
